Organism: Hucho hucho. Proteins placed by automatic annotation (unreviewed entries).

Other members. Genes: ENSHHUG00000012328.1 (A0A4W5L3T3)

Pathway: biotin biosynthesis (cofactor biosynthesis) in Hucho hucho.
